Spermidine biosynthesis in Kangiella spongicola

Class: Amine and polyamine biosynthesis. Proteins placed by automatic annotation (unreviewed entries).

Sub-pathway: spermidine from putrescine
Step 1 of 1: spermidine synthase (EC 2.5.1.16). Genes: speE (DL796_00330, A0A318D777), speE (DL796_10210, A0A318D967)
  S-adenosyl 3-(methylsulfanyl)propylamine + putrescine = S-methyl-5'-thioadenosine + spermidine + H(+) [RHEA:12721]
